EMBL GEMs Jonesia quinghaiensis DSM 15701: Glycerolipid metabolism
Organism: Jonesia quinghaiensis DSM 15701
3 reactions and 4 genes.
The model file names no subsystems; reactions are grouped by the subsystem or pathway that their identifiers have in BiGG, VMH, KEGG or MetaCyc, so a group may be only a fragment of its pathway.

- D-Glyceraldehyde + H+ + NADPH → Glycerol + NADP+ in the cytosol. Alcohol dehydrogenase  glycerol  NADP (EC 1.1.1.72), encoded by WP_029069231.1 or WP_051196988.1.
- ATP + Dihydroxyacetone → ADP + Dihydroxyacetone phosphate + H+ in the cytosol. Dihydroxyacetone kinase (EC 2.7.1.29), encoded by WP_029069038.1.
- D-Glyceraldehyde + H2O + NAD+ → (R)-Glycerate + 2 H+ + NADH in the cytosol. D-Glyceraldehyde dehydrogenase (EC 1.2.1.3), encoded by WP_029068306.1.